Butanoate metabolism in Desulfonatronum thiosulfatophilum ASO4 2
Subsystem of EMBL GEMs Desulfonatronum thiosulfatophilum ASO4 2, a genome-scale metabolic model of Desulfonatronum thiosulfatophilum ASO4 2. It holds 3 reactions and 2 genes.
The model file names no subsystems; reactions are grouped by the subsystem or pathway that their identifiers have in BiGG, VMH, KEGG or MetaCyc, so a group may be only a fragment of its pathway.

1. Butyrate kinase (BUTKr), EC 2.7.2.7
   ATP + Butyrate (n-C4:0) -> ADP + Butanoyl phosphate  (cytosol)
   Genes: WP_092118024.1

2. Phosphate butyryltransferase (PBUTT), EC 2.3.1.19
   Butanoyl-CoA + Phosphate <-> CoA + Butanoyl phosphate  (cytosol)
   Genes: WP_092118026.1

3. HCO3 equilibration reaction (HCO3E), EC 4.2.1.1
   CO2 + H2O <-> H+ + Bicarbonate  (cytosol)
   Genes: none (spontaneous)